Biosynthesis of unsaturated fatty acids - Talaromyces rugulosus
KEGG pathway trg01040
Organism: Talaromyces rugulosus (Eukaryotes > Fungi > Ascomycetes > Eurotiomycetes)
Genes are placed on KEGG's reference pathway by orthology. The organism may not use every step.
Class: Metabolism > Lipid metabolism

beta-Oxidation, peroxisome, VLCFA (module M00861, partly present):
1. (6Z,9Z,12Z,15Z,18Z,21Z)-Tetracosahexaenoyl-CoA => (2E,6Z,9Z,12Z,15Z,18Z,21Z)-Tetracosaheptaenoyl-CoA. (6Z,9Z,12Z,15Z,18Z,21Z)-Tetracosahexaenoyl-CoA + Oxygen <=> (2E,6Z,9Z,12Z,15Z,18Z,21Z)-Tetracosaheptaenoyl-CoA + Hydrogen peroxide (R07934, EC 1.3.3.6). Catalysed by acyl-CoA oxidase: TRUGW13939_10429.
2. (2E,6Z,9Z,12Z,15Z,18Z,21Z)-Tetracosaheptaenoyl-CoA => (3R,6Z,9Z,12Z,15Z,18Z,21Z)-3-Hydroxytetracosahexaenoyl-CoA. Reaction R07935. No gene is listed for this step.
3. (3R,6Z,9Z,12Z,15Z,18Z,21Z)-3-Hydroxytetracosahexaenoyl-CoA => (6Z,9Z,12Z,15Z,18Z,21Z)-3-Oxotetracosahexaenoyl-CoA. Reaction R07936. No gene is listed for this step.
4. (6Z,9Z,12Z,15Z,18Z,21Z)-3-Oxotetracosahexaenoyl-CoA => (4Z,7Z,10Z,13Z,16Z,19Z)-Docosahexaenoyl-CoA. (4Z,7Z,10Z,13Z,16Z,19Z)-Docosahexaenoyl-CoA + Acetyl-CoA <=> CoA + (6Z,9Z,12Z,15Z,18Z,21Z)-3-Oxotetracosahexaenoyl-CoA (R07937, EC 2.3.1.16, 2.3.1.176). Catalysed by acetyl-CoA acyltransferase 1: TRUGW13939_07718, TRUGW13939_09528, TRUGW13939_09592, TRUGW13939_02807; sterol carrier protein 2: TRUGW13939_09291, TRUGW13939_03447.
5. New starting compound: (6Z,9Z,12Z,15Z,18Z)-Tetracosapentaenoyl-CoA => (2E,6Z,9Z,12Z,15Z,18Z)-Tetracosahexaenoyl-CoA. (6Z,9Z,12Z,15Z,18Z)-Tetracosapentaenoyl-CoA + Oxygen <=> (2E,6Z,9Z,12Z,15Z,18Z)-Tetracosahexaenoyl-CoA + Hydrogen peroxide (R07950, EC 1.3.3.6). Catalysed by acyl-CoA oxidase: TRUGW13939_10429.
6. (2E,6Z,9Z,12Z,15Z,18Z)-Tetracosahexaenoyl-CoA => (3R,6Z,9Z,12Z,15Z,18Z)-3-Hydroxytetracosapentaenoyl-CoA. Reaction R07951. No gene is listed for this step.
7. (3R,6Z,9Z,12Z,15Z,18Z)-3-Hydroxytetracosapentaenoyl-CoA => (6Z,9Z,12Z,15Z,18Z)-3-Oxotetracosapentaenoyl-CoA. Reaction R07952. No gene is listed for this step.
8. (6Z,9Z,12Z,15Z,18Z)-3-Oxotetracosapentaenoyl-CoA => (4Z,7Z,10Z,13Z,16Z)-Docosapentaenoyl-CoA. (4Z,7Z,10Z,13Z,16Z)-Docosapentaenoyl-CoA + Acetyl-CoA <=> CoA + (6Z,9Z,12Z,15Z,18Z)-3-Oxotetracosapentaenoyl-CoA (R07953, EC 2.3.1.16, 2.3.1.176). Catalysed by acetyl-CoA acyltransferase 1: TRUGW13939_07718, TRUGW13939_09528, TRUGW13939_09592, TRUGW13939_02807; sterol carrier protein 2: TRUGW13939_09291, TRUGW13939_03447.

Further reactions:
Palmitoyl-CoA => 3-Oxostearoyl-CoA + CO2 + CoA. Malonyl-CoA + Palmitoyl-CoA <=> 3-Oxostearoyl-CoA + CoA + CO2 (R07758, EC 2.3.1.199). Catalysed by fatty acid elongase 3: TRUGW13939_10209, TRUGW13939_10810.
3-Oxostearoyl-CoA + NADPH + H+ => NADP+ + 3-Hydroxyoctadecanoyl-CoA. 3-Oxostearoyl-CoA + NADPH + H+ <=> 3-Hydroxyoctadecanoyl-CoA + NADP+ (R07759, EC 1.1.1.330). Catalysed by 17beta-estradiol 17-dehydrogenase / very-long-chain 3-oxoacyl-CoA reductase: TRUGW13939_07689.
3-Hydroxyoctadecanoyl-CoA => (2E)-Octadecenoyl-CoA. 3-Hydroxyoctadecanoyl-CoA <=> (2E)-Octadecenoyl-CoA + H2O (R07760, EC 4.2.1.134). Catalysed by very-long-chain (3R)-3-hydroxyacyl-CoA dehydratase: TRUGW13939_11377.
NADPH + H+ + (2E)-Octadecenoyl-CoA => Stearoyl-CoA. (2E)-Octadecenoyl-CoA + NADPH + H+ <=> Stearoyl-CoA + NADP+ (R07761, EC 1.3.1.93). Catalysed by very-long-chain enoyl-CoA reductase: TRUGW13939_02772.
Links Oleoyl-CoA and Linoleoyl-CoA. Oleoyl-CoA + 2 Ferrocytochrome b5 + Oxygen + 2 H+ <=> Linoleoyl-CoA + 2 Ferricytochrome b5 + 2 H2O (R11043, EC 1.14.19.6). Catalysed by omega-6 fatty acid desaturase / acyl-lipid omega-6 desaturase (Delta-12 desaturase): TRUGW13939_09539.
Links Linoleoyl-CoA and (9Z,12Z,15Z)-Octadecatrienoyl-CoA. Linoleoyl-CoA + 2 Ferrocytochrome b5 + Oxygen + 2 H+ <=> (9Z,12Z,15Z)-Octadecatrienoyl-CoA + 2 Ferricytochrome b5 + 2 H2O (R12205, EC 1.14.19.-). Catalysed by bifunctional Delta-12/omega-3 fatty acid desaturase: TRUGW13939_10884.

Modules complete in this genome:
Fatty acid elongation in endoplasmic reticulum (M00415)
